ABC transporters - Corynebacterium casei
KEGG pathway ccg02010
Organism: Corynebacterium casei (Prokaryotes > Bacteria > Actinomycetota > Corynebacterium)
Derived from the reference map by orthology, which does not show that the pathway is active here.
Class: Environmental Information Processing > Membrane transport

Interactions and regulation (reference wiring, genes placed by orthology)
- Key: -> activation, -| inhibition, => induced expression, =| repressed expression, --- binding, -+- dissociation, ..> indirect effect, -/- lost interaction, ... state change.
- Orthophosphate is linked to the complex of CCASEI_12135 [pstB] + CCASEI_12140 [pstA] + CCASEI_12145 [pstC] + CCASEI_12150 [pstS] (relation type not given)
- Nitrate/Nitrite/Cyanate is linked to the complex of CCASEI_01260 [nrtC]/CCASEI_01335 [nrtC]/CCASEI_01180 [nrtC] + CCASEI_01175 [nrtB]/CCASEI_01255 [nrtB]/CCASEI_01330 [nrtB] + CCASEI_01170 [nrtA]/CCASEI_01250 [nrtA]/CCASEI_01325 [nrtA] (relation type not given)
- Lipopolysaccharide is linked to the complex of CCASEI_01495 [wzt] + CCASEI_01500 [wzm] (relation type not given)
- Teichoic acid is linked to the complex of CCASEI_04755 [tagH] + CCASEI_04750 [tagG] (relation type not given)
- Alkanesulfonate is linked to CCASEI_01820 [ssuA] (relation type not given)
- Hemine is linked to the complex of CCASEI_13630 [hrtA] + CCASEI_13635 [hrtB] (relation type not given)
- Molybdate is linked to the complex of CCASEI_08765 [modC] + CCASEI_08760 [modA] (relation type not given)
- L-Glutamate is linked to the complex of CCASEI_06355 [gluA] + CCASEI_06340 [gluD] + CCASEI_06345 [gluC] + CCASEI_04075 [gluB]/CCASEI_06350 [gluB] (relation type not given)
- Maltose/Maltodextrin is linked to CCASEI_07150 [msmX] (relation type not given)
- Betaine/Choline/L-Proline is linked to the complex of CCASEI_00695 [opuA]/CCASEI_07375 [opuA] + CCASEI_00700 [opuBD] group (CCASEI_00700 [opuBD], CCASEI_00705 [opuBD], CCASEI_07365 [opuBD], CCASEI_07380 [opuBD]) + CCASEI_00710 [opuC]/CCASEI_07385 [opuC] (relation type not given)
- Galactose oligosaccharide/Cyclomaltodextrin/Maltodextrin is linked to CCASEI_07150 [msmX] (relation type not given)
- Melibiose/Raffinose/Isomaltotriose is linked to CCASEI_07150 [msmX] (relation type not given)
- Mannitol/D-Sorbitol is linked to CCASEI_07150 [msmX] (relation type not given)
- D-Methionine is linked to the complex of CCASEI_03250 [metN]/CCASEI_12875 [metN] + CCASEI_03245 [metI]/CCASEI_12870 [metI] + CCASEI_03255 [metQ]/CCASEI_12880 [metQ] (relation type not given)
- Sucrose/Maltose/alpha,alpha-Trehalose is linked to CCASEI_07150 [msmX] (relation type not given)
- Oligopeptide is linked to the complex of CCASEI_01895 [oppF] + CCASEI_01900 [oppC] + CCASEI_01905 [oppB] + CCASEI_01910 [oppA] (relation type not given)
- alpha,alpha-Trehalose/Maltose is linked to the complex of CCASEI_03615 [thuG] + CCASEI_03620 [thuF] + CCASEI_03630 [thuE] (relation type not given)
- Glutathione is linked to the complex of CCASEI_03515 [gsiA] + CCASEI_03510 [gsiD] + CCASEI_03505 [gsiC] + CCASEI_03520 [gsiB] (relation type not given)
- Cellobiose is linked to CCASEI_07150 [msmX] (relation type not given)
- alpha-1,5-L-Arabinobiose/alpha-1,5-L-Arabinotriose/alpha-1,5-L-Arabinotetraose is linked to CCASEI_07150 [msmX] (relation type not given)
- Chitobiose is linked to CCASEI_07150 [msmX] (relation type not given)
- Coelichelin/Fe-enterobactin is linked to the complex of CCASEI_11940 [desE] group (CCASEI_11940 [desE], CCASEI_02025 [fagD], CCASEI_12265 [fagD], CCASEI_03370 [fagD], CCASEI_10510 [fagD]) + CCASEI_03365 [fepD]/CCASEI_10540 [fepD]/CCASEI_11935 [fepD] + CCASEI_03355 [fepC]/CCASEI_10530 [fepC]/CCASEI_11925 [fepC] + CCASEI_03360 [fepG]/CCASEI_10535 [fepG]/CCASEI_11930 [fepG] (relation type not given)
- D-Glucose/D-Mannose is linked to CCASEI_07150 [msmX] (relation type not given)
- Zinc cation/Manganese/Fe2+ is linked to the complex of CCASEI_02465 [troB] + CCASEI_02455 [troD] + CCASEI_02460 [troC] + CCASEI_02470 [troA] (relation type not given)
- AI-2/D-Ribose/D-Xylose is linked to the complex of CCASEI_04005 [rbsA] + CCASEI_04000 [rbsC] + CCASEI_03995 [rbsB] (relation type not given)
- Biotin is linked to the complex of CCASEI_06310 [bioN] + CCASEI_06315 [bioM] + CCASEI_06305 [bioY]/CCASEI_06320 [bioY] (relation type not given)
- Biotin is linked to the complex of CCASEI_00835 [ecfT]/CCASEI_14358 [ecfT]/CCASEI_02695 [ecfT] + CCASEI_06305 [bioY]/CCASEI_06320 [bioY] (relation type not given)

Genes
- CCASEI_01170: hypothetical protein [K15576]
- CCASEI_01250: hypothetical protein [K15576]
- CCASEI_01325: hypothetical protein [K15576]
- CCASEI_01175: hypothetical protein [K15577]
- CCASEI_01255: hypothetical protein [K15577]
- CCASEI_01330: hypothetical protein [K15577]
- CCASEI_01260: nitrate transport ATP-binding protein [K15578; EC 7.3.2.4]
- CCASEI_01335: nitrate transport ATP-binding protein [K15578; EC 7.3.2.4]
- CCASEI_01180: nitrate transport ATP-binding protein [K15578; EC 7.3.2.4]
- CCASEI_01820: aliphatic sulfonate binding protein [K15553]
- CCASEI_08760: putative molybdate transport system solute-binding protein [K02020]
- CCASEI_08765: molybdate transport system permease [K02017; EC 7.3.2.5]
- CCASEI_00710: glycine/betaine ABC transporter substrate-binding protein [K05845]
- CCASEI_07385: periplasmic glycine betaine/choline-binding (lipo)protein of an ABC-type transport system (osmoprotectant binding protein) [K05845]
- CCASEI_00700: choline transport system permease protein [K05846]
- CCASEI_00705: ABC transporter permease [K05846]
- CCASEI_07365: ABC transporter permease [K05846]
- CCASEI_07380: ABC transporter permease [K05846]
- CCASEI_00695: ABC-type proline/glycine betaine transporter ATPase [K05847; EC 7.6.2.9]
- CCASEI_07375: ABC transporter ATP-binding protein [K05847; EC 7.6.2.9]
- CCASEI_07150: putative sugar ABC transport syste ATP-binding protein [K10112; EC 7.5.2.-]
- CCASEI_03630: hypothetical protein [K10236]
- CCASEI_03620: ABC transporter permease [K10237]
- CCASEI_03615: sugar ABC transporter permease [K10238]
- CCASEI_03995: hypothetical protein [K10439]
- CCASEI_04000: hypothetical protein [K10440]
- CCASEI_04005: hypothetical protein [K10441; EC 7.5.2.7]
- CCASEI_03985: D-ribose pyranase [K06726; EC 5.4.99.62]
- CCASEI_12150: phosphate-binding protein [K02040]
- CCASEI_12145: phosphate uptake system permease [K02037]
- CCASEI_12140: phosphate ABC transporter permease [K02038]
- CCASEI_12135: phosphate transporter ATP-binding protein [K02036; EC 7.3.2.1]
- CCASEI_04075: glutamate ABC transport system, solute-binding protein [K10005]
- CCASEI_06350: glutamate-binding protein GluB [K10005]
- CCASEI_06345: glutamate ABC transport system, permease [K10006]
- CCASEI_06340: glutamate ABC transport system, permease [K10007]
- CCASEI_06355: glutamate transporter ATP-binding protein GluA [K10008; EC 7.4.2.1]
- CCASEI_03255: D-methionine-binding lipoprotein [K02073]
- CCASEI_12880: hypothetical protein [K02073]
- CCASEI_03245: methionine ABC transport system, permease [K02072]
- CCASEI_12870: ABC transporter permease [K02072]
- CCASEI_03250: methionine ABC transport system, ATP-binding protein [K02071]
- CCASEI_12875: metal ion ABC transporter ATP-binding protein [K02071]
- CCASEI_01910: iron ABC transporter substrate-binding protein [K15580]
- CCASEI_01905: iron ABC transporter permease [K15581]
- CCASEI_01900: putative peptide transport system membrane protein [K15582]
- CCASEI_01895: iron ABC transporter ATP-binding protein [K10823]
- CCASEI_03520: extracellular solute-binding protein [K13889]
- CCASEI_03505: oligopeptide transport system permease appB [K13890]
- CCASEI_03510: oligopeptide transport system permease [K13891]
- CCASEI_03515: glutathione import ATP-binding protein [K13892]
- CCASEI_11940: ABC transporter substrate-binding protein [K25287]
- CCASEI_02025: iron ABC transport system substrate-binding protein [K25286]
- CCASEI_12265: ABC-type cobalamin/Fe3+-siderophores transport system, component [K25286]
- CCASEI_03370: Fe3+-hydroxamate ABC transporter periplasmic protein [K25286]
- CCASEI_10510: ABC-type Fe3+-hydroxamate transport system, periplasmic component [K25286]
- CCASEI_03365: ABC-type cobalamin/Fe3+-siderophores transport system, permease component [K23186]
- CCASEI_10540: hypothetical protein [K23186]
- CCASEI_11935: ABC transporter permease [K23186]
- CCASEI_03360: Fe3+-siderophore ABC transporter permease [K23187]
- CCASEI_10535: iron ABC transport system permease [K23187]
- CCASEI_11930: ABC transporter permease [K23187]
- CCASEI_03355: hypothetical protein [K23188; EC 7.2.2.17, 7.2.2.-]
- CCASEI_10530: iron ABC transport system ATP-binding protein [K23188; EC 7.2.2.17, 7.2.2.-]
- CCASEI_11925: iron-siderophore uptake ABC transporter ATP-binding protein [K23188; EC 7.2.2.17, 7.2.2.-]
- CCASEI_02470: manganese ABC transporter substrate-binding lipoprotein [K11707]
- CCASEI_02460: manganese ABC transport system membrane protein [K11708]
- CCASEI_02455: manganese ABC transport system membrane protein [K11709]
- CCASEI_02465: manganese ABC transport system, ATP-binding protein [K11710; EC 7.2.2.5]
- CCASEI_06305: BioY family protein [K03523]
- CCASEI_06320: BioY family protein [K03523]
- CCASEI_06310: cobalt subfamily permease [K16783]
- CCASEI_06315: ABC transport system, ATP-binding protein [K16784; EC 7.6.2.-]
- CCASEI_00835: hypothetical protein [K16785]
- CCASEI_14358: putative cobalt transport protein [K16785]
- CCASEI_02695: permease of the major facilitator superfamily protein [K16785]
- CCASEI_01500: ABC transport system, permease [K09690]
- CCASEI_01495: ABC transport system, ATP-binding protein [K09691; EC 7.5.2.14]
- CCASEI_04750: ABC transporter permease [K09692]
- CCASEI_04755: ABC transporter ATP-binding protein [K09693; EC 7.5.2.4]
- CCASEI_13635: Macrolide export ATP-binding/permease macB [K09813]
- CCASEI_13630: antimicrobial peptide ABC transporter ATPase [K09814; EC 7.6.2.-]
- CCASEI_10435: cell division protein FtsX [K09811]
- CCASEI_10440: cell division ATP-binding protein [K09812]
- CCASEI_10165: ABC transporter ATP-binding protein [K14698; EC 7.-.-.-]
- CCASEI_10170: putative ABC transport system [K14699; EC 7.-.-.-]
- CCASEI_03265: ABC-type multidrug/protein/lipid transport system, ATPase component [K16012]
- CCASEI_03270: ABC transporter ATPase and permease [K16013]
- CCASEI_00115: ABC transporter permease [K18230]
